Organism: Streptomyces violaceoruber. Proteins placed by automatic annotation (unreviewed entries).

Sub-pathway: glycine from L-threonine
Step 1 of 2: L-threonine 3-dehydrogenase (EC 1.1.1.103). Genes: tdh (B1H20_28815, A0A1V0UMD6)
  L-threonine + NAD(+) = (2S)-2-amino-3-oxobutanoate + NADH + H(+) [RHEA:13161]
Step 2 of 2: glycine C-acetyltransferase (EC 2.3.1.29). Genes: kbl (B1H20_28820, A0A1V0UIR0)
  glycine + acetyl-CoA = (2S)-2-amino-3-oxobutanoate + CoA [RHEA:20736]

Pathway: L-threonine degradation via oxydo-reductase pathway (amino-acid degradation) in Streptomyces violaceoruber.
